Clusters of the STRING functional association network
Organism: Nematostella vectensis

Sensing of DNA Double Strand Breaks, and Flap-structured DNA binding: v1g79311, v1g238046, v1g95776, v1g95659, v1g95716, v1g242707, v1g119262, v1g245550, v1g130385, v1g225594
Mre11 complex: v1g95776, v1g95659, v1g95716, v1g242707, v1g245550
Mixed, incl. p53-like tetramerisation domain superfamily, and PIK-related kinase, FAT: v1g163148, v1g104131, v1g171012, v1g246110, v1g139755
Mixed, incl. DNA helicase, UvrD/REP type, and Rad18, zinc finger UBZ4-type: v1g93008, v1g167213, v1g110428, v1g213296, v1g145813, v1g226051
Mismatch repair, and Nucleotide-excision repair factor 1 complex: v1g82384, v1g238590, v1g199930, v1g88316, v1g92816, v1g22929, v1g99765, v1g205712, v1g205713, v1g106028, v1g106560, v1g167864, v1g209026, v1g76120, v1g168557, v1g112739, v1g188431, v1g41239, v1g214346, v1g215256, v1g246770, v1g246958, v1g12162, v1g248001, v1g231142, v1g219708, v1g145574, v1g223231, v1g223521, v1g224004, v1g153129, v1g3328
Mismatched DNA binding: v1g82384, v1g238590, v1g199930, v1g88316, v1g99765, v1g205712, v1g205713, v1g106560, v1g167864, v1g209026, v1g76120, v1g112739, v1g188431, v1g214346, v1g246770, v1g12162, v1g248001, v1g231142, v1g223231, v1g223521, v1g224004, v1g153129, v1g3328
Mismatched DNA binding: v1g82384, v1g238590, v1g199930, v1g88316, v1g167864, v1g209026, v1g76120, v1g188431, v1g214346, v1g246770, v1g12162, v1g231142, v1g223231, v1g223521, v1g224004, v1g153129, v1g3328
Mismatch repair complex: v1g82384, v1g167864, v1g188431, v1g246770, v1g12162, v1g231142, v1g223231, v1g223521, v1g224004, v1g153129
MutLalpha complex, and MutSalpha complex: v1g167864, v1g188431, v1g246770, v1g12162, v1g153129
MutS domain I, and DNA mismatch repair protein family, N-terminal: v1g82384, v1g231142, v1g223231, v1g223521, v1g224004
Nucleotide-excision repair complex, and XPG conserved site: v1g106028, v1g168557, v1g41239, v1g215256, v1g246958, v1g219708, v1g145574
Activation of the pre-replicative complex, and GINS complex: v1g79419, v1g80906, v1g81863, v1g197473, v1g238608, v1g160748, v1g239907, v1g240479, v1g20744, v1g99492, v1g100805, v1g229175, v1g205470, v1g105739, v1g208742, MCM7, v1g237188, v1g212050, v1g191344, v1g191511, v1g215383, v1g192492, v1g173306, v1g216115, v1g216720, v1g216722, v1g131160, v1g193382, v1g131229, v1g131857, v1g217538, v1g235999, v1g194038, v1g219011, v1g220210, v1g222611, v1g147748, v1g7310, v1g149889, v1g5909, v1g224649, v1g153503, v1g224075
Activation of the pre-replicative complex, and GINS complex: v1g79419, v1g80906, v1g81863, v1g238608, v1g239907, v1g20744, v1g99492, v1g100805, v1g229175, v1g105739, MCM7, v1g237188, v1g212050, v1g191344, v1g191511, v1g215383, v1g192492, v1g173306, v1g216115, v1g216720, v1g216722, v1g131160, v1g193382, v1g131229, v1g131857, v1g217538, v1g235999, v1g194038, v1g219011, v1g220210, v1g222611, v1g147748, v1g7310, v1g149889, v1g5909, v1g224649, v1g153503, v1g224075
DNA replication preinitiation complex, and Replication fork arrest: v1g79419, v1g81863, v1g238608, v1g239907, v1g20744, MCM7, v1g237188, v1g191344, v1g191511, v1g215383, v1g192492, v1g173306, v1g216720, v1g216722, v1g131160, v1g235999, v1g219011, v1g222611, v1g5909, v1g153503
DNA replication preinitiation complex, and Replication fork arrest: v1g79419, v1g81863, v1g238608, v1g239907, MCM7, v1g237188, v1g191344, v1g191511, v1g215383, v1g192492, v1g173306, v1g216720, v1g235999, v1g5909, v1g153503
DNA replication preinitiation complex: v1g79419, v1g238608, MCM7, v1g191344, v1g191511, v1g215383, v1g192492, v1g173306, v1g235999, v1g5909
CMG complex: v1g79419, v1g238608, MCM7, v1g191344, v1g5909
CDC6 association with the ORC:origin complex, and Mini-chromosome maintenance protein: v1g80906, v1g99492, v1g100805, v1g229175, v1g105739, v1g193382, v1g131229, v1g131857, v1g217538, v1g194038, v1g147748, v1g7310, v1g149889, v1g224649, v1g224075
CDC6 association with the ORC:origin complex: v1g80906, v1g99492, v1g105739, v1g131229, v1g194038
Mini-chromosome maintenance protein, and Inner kinetochore: v1g100805, v1g229175, v1g193382, v1g131857, v1g147748, v1g224075
DNA polymerase complex: v1g30213, v1g233970, v1g199119, v1g179624, v1g205207, v1g101604, v1g102086, v1g102068, v1g104658, v1g166478, v1g108175, v1g168297, v1g21291, v1g112412, v1g210048, v1g244660, v1g170128, v1g170236, v1g119951, v1g218204, v1g221960, v1g222149, v1g222822, v1g149821
DNA polymerase complex: v1g233970, v1g199119, v1g179624, v1g205207, v1g104658, v1g166478, v1g108175, v1g168297, v1g244660, v1g170128, v1g170236, v1g119951, v1g218204, v1g221960, v1g222149, v1g149821
DNA replication initiation: v1g199119, v1g179624, v1g205207, v1g166478, v1g108175, v1g168297, v1g170128, v1g170236, v1g119951, v1g222149, v1g149821
Epsilon DNA polymerase complex, and Primosome: v1g179624, v1g205207, v1g108175, v1g168297, v1g170236, v1g119951
Alpha DNA polymerase:primase complex: v1g199119, v1g166478, v1g170128, v1g222149, v1g149821
Delta DNA polymerase complex: v1g233970, v1g104658, v1g244660, v1g218204, v1g221960
DNA polymerase zeta catalytic subunit, and Mad2-like: v1g30213, v1g101604, v1g102086, v1g102068, v1g210048
Ctf18 RFC-like complex: v1g84034, v1g217793, v1g137132, v1g149608, v1g156067
Piezo family, and Mechanosensitive ion channel activity: v1g86794, v1g199338, v1g86759, v1g86940, v1g248469
Fanconi anemia pathway, and Fanconi anemia group I protein: v1g236441, v1g239424, v1g239691, v1g232128, v1g202232, v1g202451, v1g241027, v1g35757, v1g95567, Hes3, v1g67328, v1g98450, v1g185249, v1g243285, v1g208222, v1g111102, v1g244247, v1g169407, v1g245728, v1g245888, v1g124883, v1g133840, v1g136350, v1g219661, v1g15511, v1g225126
Fanconi Anemia Pathway, and Fanconi anemia pathway: v1g236441, v1g239424, v1g239691, v1g232128, v1g202232, v1g241027, v1g95567, v1g185249, v1g243285, v1g208222, v1g111102, v1g244247, v1g169407, v1g245728, v1g124883, v1g133840, v1g136350, v1g219661, v1g15511, v1g225126
Mixed, incl. Fanconi anaemia nuclear complex, and Fanconi anemia group I protein: v1g236441, v1g239424, v1g202232, v1g241027, v1g185249, v1g243285, v1g208222, v1g111102, v1g169407, v1g245728, v1g124883, v1g133840, v1g219661, v1g15511, v1g225126
Mixed, incl. Fanconi anaemia nuclear complex, and FANCI solenoid 2: v1g236441, v1g239424, v1g202232, v1g241027, v1g243285, v1g208222, v1g169407, v1g245728, v1g133840, v1g219661
FANCM-MHF complex, and FANCI solenoid 2: v1g239424, v1g208222, v1g169407, v1g245728, v1g219661
Mixed, incl. Base-excision repair, and Nonhomologous end joining complex: v1g238226, v1g142775, v1g159109, v1g84004, v1g83847, v1g84156, v1g88621, v1g161616, v1g204602, v1g205033, v1g205250, v1g206784, v1g242845, v1g210132, v1g113298, v1g230001, v1g13054, v1g211333, v1g212141, v1g245417, v1g212595, v1g245582, v1g171103, v1g190712, v1g230404, v1g122680, v1g126386, v1g126375, v1g126379, v1g246978, v1g129266, v1g129329, v1g130976, v1g175523, v1g137807, v1g219712, v1g221223, v1g142771, v1g144000, v1g144293, v1g144756, v1g149802, v1g153537, v1g225783, v1g69871, v1g157288
Double-strand break repair via nonhomologous end joining, and DNA topoisomerase activity: v1g238226, v1g84156, v1g88621, v1g204602, v1g205033, v1g206784, v1g242845, v1g230001, v1g13054, v1g245417, v1g212595, v1g245582, v1g171103, v1g190712, v1g230404, v1g122680, v1g126386, v1g126375, v1g126379, v1g246978, v1g130976, v1g144000, v1g225783, v1g69871
Double-strand break repair via nonhomologous end joining: v1g238226, v1g84156, v1g204602, v1g205033, v1g206784, v1g242845, v1g230001, v1g13054, v1g245417, v1g212595, v1g245582, v1g171103, v1g190712, v1g230404, v1g126386, v1g126375, v1g126379, v1g130976, v1g144000
Nonhomologous end joining complex, and Ku70/Ku80, N-terminal alpha/beta: v1g238226, v1g84156, v1g204602, v1g205033, v1g245417, v1g212595, v1g230404, v1g126386, v1g126375, v1g126379
Ku70/Ku80 C-terminal arm, and Nonhomologous end joining complex: v1g238226, v1g84156, v1g245417, v1g230404, v1g126379
APEX1-Independent Resolution of AP Sites via the Single Nucleotide Replacement Pathway: v1g242845, v1g230001, v1g13054, v1g190712, v1g130976
